Transcriptional misregulation in cancer - Ursus arctos (brown bear)
KEGG pathway uah05202
Organism: Ursus arctos (brown bear) (Eukaryotes > Animals > Mammals > Carnivora)
Projected from a reference pathway through KEGG orthologs, so not all of it need apply to this organism.
Class: Human Diseases > Cancer: overview

[Interactions and regulation (reference wiring, genes placed by orthology)]
- CEBPA induces expression of PER2.
- LYL1 binds TCF3.
- SPI1 induces expression of CD14, ITGAM and FCGR1A.
- RXRA/RXRB/RXRG binds PPARG.
- SIN3A binds NCOR1.
- NFKBIZ binds NFKB1/RELA.

[Genes]
- HPGD (113269915): 15-hydroxyprostaglandin dehydrogenase [NAD(+)] isoform X1 [K00069; EC 1.1.1.141]
- FUT8 (113246342): alpha-(1,6)-fucosyltransferase isoform X2 [K00717; EC 2.4.1.68]
- 113242651: LOW QUALITY PROTEIN: neutrophil elastase [K01327; EC 3.4.21.37]
- PLAT (113245571): tissue-type plasminogen activator [K01343; EC 3.4.21.68]
- PLAU (113259193): urokinase-type plasminogen activator [K01348; EC 3.4.21.73]
- 113245994: granzyme B-like [K01353; EC 3.4.21.79]
- 113259796: stromelysin-1 [K01394; EC 3.4.24.17]
- 113259798: LOW QUALITY PROTEIN: stromelysin-1-like [K01394; EC 3.4.24.17]
- MMP9 (113258671): matrix metalloproteinase-9 [K01403; EC 3.4.24.35]
- WNT16 (113266506): protein Wnt-16 [K01558]
- BAX (113243322): apoptosis regulator BAX isoform X1 [K02159]
- BCL2A1 (113263784): bcl-2-related protein A1 [K02162]
- CDK9 (113266439): cyclin-dependent kinase 9 [K02211; EC 2.7.11.22, 2.7.11.23]
- NFKB1 (113263101): nuclear factor NF-kappa-B p105 subunit isoform X3 [K02580]
- NGFR (113265602): tumor necrosis factor receptor superfamily member 16 [K02583]
- PER2 (113249994): period circadian protein 2 [K02633]
- CD40 (113258674): tumor necrosis factor receptor superfamily member 5 isoform X2 [K03160]
- TRAF1 (113266352): TNF receptor-associated factor 1 [K03172]
- NTRK1 (113245211): high affinity nerve growth factor receptor isoform X2 [K03176; EC 2.7.10.1]
- ETV7 (113243859): transcription factor ETV7 [K03211]
- ETV6 (113257879): transcription factor ETV6 isoform X1 [K03211]
- POLK (113255198): DNA polymerase kappa [K03511; EC 2.7.7.7]
- 113248512: platelet-derived growth factor subunit A isoform X1 [K04359]
- PDGFA (113248525): platelet-derived growth factor subunit A isoform X1 [K04359]
- ELK4 (113242480): ETS domain-containing protein Elk-4 [K04376]
- MYC (113252726): myc proto-oncogene protein [K04377]
- IL1R2 (113247309): interleukin-1 receptor type 2 isoform X1 [K04387]
- TGFBR2 (113253847): TGF-beta receptor type-2 [K04388; EC 2.7.11.30]
- CD14 (113261829): monocyte differentiation antigen CD14 isoform X1 [K04391]
- GADD45B (113242768): growth arrest and DNA damage-inducible protein GADD45 beta [K04402]
- GADD45A (113254548): growth arrest and DNA damage-inducible protein GADD45 alpha [K04402]
- GADD45G (113270128): growth arrest and DNA damage-inducible protein GADD45 gamma [K04402]
- TP53 (113271152): cellular tumor antigen p53 isoform X1 [K04451]
- DDIT3 (130541828): DNA damage-inducible transcript 3 protein [K04452]
- MAX (113246305): protein max isoform X1 [K04453]
- 113246347: protein max isoform X1 [K04453]
- MEF2C (113255121): myocyte-specific enhancer factor 2C isoform X1 [K04454]
- BCL2L1 (113258461): bcl-2-like protein 1 [K04570]
- NCOR1 (113271257): nuclear receptor corepressor 1 isoform X1 [K04650]
- SMAD1 (113255724): mothers against decapentaplegic homolog 1 [K04676]
- ATM (113260096): serine-protein kinase ATM isoform X1 [K04728; EC 2.7.11.1]
- RELA (113244102): LOW QUALITY PROTEIN: transcription factor p65 [K04735]
- 113261704: interleukin 3 [K04736]
- IL2RB (113249383): interleukin-2 receptor subunit beta-like isoform X1 [K05069]
- 113249385: interleukin-2 receptor subunit beta-like isoform X1 [K05069]
- IGF1R (113263646): insulin-like growth factor 1 receptor [K05087; EC 2.7.10.1]
- CSF1R (113263940): macrophage colony-stimulating factor 1 receptor isoform X1 [K05090; EC 2.7.10.1]
- FLT3 (113251210): receptor-type tyrosine-protein kinase FLT3 [K05092; EC 2.7.10.1]
- FLT1 (113251212): vascular endothelial growth factor receptor 1 [K05096; EC 2.7.10.1]
- MET (113263211): hepatocyte growth factor receptor [K05099; EC 2.7.10.1]
- GRIA3 (113270923): glutamate receptor 3 isoform X1 [K05199]
- IL6 (113261280): interleukin-6 [K05405]
- CD86 (113252170): T-lymphocyte activation antigen CD86 isoform X6 [K05413]
- CSF2 (113261702): granulocyte-macrophage colony-stimulating factor [K05427]
- IGF1 (113256079): insulin-like growth factor I isoform X1 [K05459]
- PTK2 (113248466): focal adhesion kinase 1 isoform X1 [K05725; EC 2.7.10.2]
- PTCRA (113261287): pre T-cell antigen receptor alpha [K06056]
- HDAC2 (113264707): histone deacetylase 2 [K06067; EC 3.5.1.98]
- HDAC1 (113268357): histone deacetylase 1 isoform X2 [K06067; EC 3.5.1.98]
- ITGAM (113267723): integrin alpha-M isoform X1 [K06461]
- FCGR1A (113246145): high affinity immunoglobulin gamma Fc receptor I-like [K06498]
- PROM1 (113266711): prominin-1 isoform X1 [K06532]
- TSPAN7 (113265864): tetraspanin-7 [K06571]
- ITGB7 (113257564): integrin beta-7 isoform X1 [K06590]
- CDKN2C (113254692): cyclin-dependent kinase 4 inhibitor C [K06622]
- CDKN1B (113257870): cyclin-dependent kinase inhibitor 1B [K06624]
- CDKN1A (113243864): cyclin-dependent kinase inhibitor 1 [K06625]
- CCNA1 (113251259): cyclin-A1 [K06627]
- CCNA2 (113255629): cyclin-A2 [K06627]
- MDM2 (113256295): E3 ubiquitin-protein ligase Mdm2 isoform X1 [K06643; EC 2.3.2.27]
- 113267145: uncharacterized protein LOC113267145 [K06856]
- FOXO1 (113251282): forkhead box protein O1 [K07201]
- HHEX (113243171): hematopoietically-expressed homeobox protein HHEX [K08024]
- RUNX1 (113262125): runt-related transcription factor 1 isoform X2 [K08367]
- RXRA (113266584): retinoic acid receptor RXR-alpha isoform X5 [K08524]
- RXRB (113243791): retinoic acid receptor RXR-beta isoform X1 [K08525]
- RXRG (113268688): retinoic acid receptor RXR-gamma isoform X1 [K08526]
- RARA (113265491): retinoic acid receptor alpha isoform X1 [K08527]
- PPARG (113257185): peroxisome proliferator-activated receptor gamma isoform X1 [K08530]
- NR4A3 (113260396): nuclear receptor subfamily 4 group A member 3 isoform X1 [K08559]
- CDK14 (113259744): cyclin-dependent kinase 14 isoform X1 [K08821; EC 2.7.11.22]
- BMP2K (113263235): BMP-2-inducible protein kinase isoform X1 [K08854; EC 2.7.11.1]
- MAF (113251743): transcription factor Maf [K09035]
- ATF1 (113257621): cyclic AMP-dependent transcription factor ATF-1 isoform X3 [K09053]
- CEBPA (113244730): CCAAT/enhancer-binding protein alpha [K09055]
- TCF3 (113242743): transcription factor E2-alpha isoform X1 [K09063]
- TFE3 (113265941): transcription factor E3 isoform X1 [K09105]
- MYCN (113270101): N-myc proto-oncogene protein [K09109]
- KMT2A (113259992): histone-lysine N-methyltransferase 2A isoform X1 [K09186; EC 2.1.1.354]
- WT1 (113265070): Wilms tumor protein isoform X1 [K09234]
- REL (113245311): proto-oncogene c-Rel isoform X1 [K09254]
- RUNX2 (113261240): runt-related transcription factor 2 isoform X1 [K09278]
- HMGA2 (113256316): high mobility group protein HMGI-C [K09283]
- PAX8 (113242539): paired box protein Pax-8 isoform X1 [K09293]
- ZEB1 (113244240): zinc finger E-box-binding homeobox 1 isoform X1 [K09299]
- TLX1 (113251655): T-cell leukemia homeobox protein 1 [K09340]
- PBX1 (113268685): pre-B-cell leukemia transcription factor 1 isoform X1 [K09355]
- PAX3 (113250411): paired box protein Pax-3 [K09381]
- PAX7 (113270437): LOW QUALITY PROTEIN: paired box protein Pax-7 [K09381]
- PAX5 (113260449): paired box protein Pax-5 [K09383]
- ETV1 (113260841): ETS translocation variant 1 isoform X2 [K09431]
- ERG (113258146): transcriptional regulator ERG isoform X1 [K09435]
- FLI1 (113259871): Friend leukemia integration 1 transcription factor isoform X3 [K09436]
- FEV (113248661): protein FEV [K09437]
- SPI1 (113264961): transcription factor PU.1 isoform X1 [K09438]
- MITF (113257074): microphthalmia-associated transcription factor isoform X1 [K09455]
- TMPRSS2 (113256199): transmembrane protease serine 2 [K09633; EC 3.4.21.122]
- CXCL8 (113263279): interleukin-8 [K10030]
- CEBPB (113258714): CCAAT/enhancer-binding protein beta [K10048]
- CEBPE (113245996): CCAAT/enhancer-binding protein epsilon [K10051]
- RUNX1T1 (113252942): CBFA2/RNUX1 translocation partner 1 [K10053]
- PML (113240956): protein PML isoform X1 [K10054; EC 2.3.2.-]
- ZBTB16 (113260036): zinc finger and BTB domain-containing protein 16 [K10055]
- JUP (113265446): LOW QUALITY PROTEIN: junction plakoglobin [K10056]
- IGFBP3 (113257692): insulin-like growth factor-binding protein 3 [K10138]
- DDB2 (113264969): DNA damage-binding protein 2 [K10140]
- CCND2 (113258003): G1/S-specific cyclin-D2 [K10151]
- ZBTB17 (113270465): zinc finger and BTB domain-containing protein 17 isoform X1 [K10500]
- 113265359: uncharacterized protein LOC113265359 [K10785]
- MPO (113268870): myeloperoxidase [K10789; EC 1.11.2.2]
- 113244625: histone H3.3 [K11253]
- 113246143: histone H3-like [K11253]
- 113246148: histone H3 [K11253]
- H3-4 (113247478): histone H3.1 [K11253]
- 113249349: histone H3.1-like [K11253]
- 113249848: uncharacterized protein LOC113249848 [K11253]
- 113249850: uncharacterized protein LOC113249850 [K11253]
- 113250164: histone H3-like [K11253]
- 113250165: histone H3 [K11253]
- 113262919: histone H3.3 [K11253]
- 113264214: uncharacterized protein LOC113264214 [K11253]
- 113264219: uncharacterized protein LOC113264219 [K11253]
- 113264270: histone H3.1-like [K11253]
- 113264273: histone H3.1 [K11253]
- 113264299: histone H3.1 [K11253]
- 113264300: histone H3.1 [K11253]
- 113264302: histone H3.1-like [K11253]
- 125283535: histone H3.1 [K11253]
- 125283542: histone H3.1 [K11253]
- SUPT3H (113261241): transcription initiation protein SPT3 homolog isoform X1 [K11313]
- NSD2 (113245739): LOW QUALITY PROTEIN: histone-lysine N-methyltransferase NSD2 [K11424; EC 2.1.1.357]
- DOT1L (113242759): histone-lysine N-methyltransferase, H3 lysine-79 specific isoform X6 [K11427; EC 2.1.1.360]
- 113248376: lysine-specific demethylase 6A-like isoform X1 [K11447; EC 1.14.11.68]
- KDM6A (113265907): lysine-specific demethylase 6A isoform X1 [K11447; EC 1.14.11.68]
- JMJD1C (113259092): probable JmjC domain-containing histone demethylation protein 2C isoform X1 [K11449; EC 1.14.11.-]
- BMI1 (113241342): polycomb complex protein BMI-1 [K11459]
- SIN3A (113240989): paired amphipathic helix protein Sin3a [K11644]
- DDX5 (113265269): probable ATP-dependent RNA helicase DDX5 [K12823; EC 5.6.2.7]
- FUS (113267720): RNA-binding protein FUS [K13098]
- PRCC (113245215): proline-rich protein PRCC [K13105]
- EWSR1 (113245008): RNA-binding protein EWS isoform X1 [K13209]
- 113261851: LOW QUALITY PROTEIN: RNA-binding protein EWS-like [K13209]
- BAK1 (113243812): bcl-2 homologous antagonist/killer [K14021]
- NFKBIZ (113250750): NF-kappa-B inhibitor zeta [K14242]
- TAF15 (113268952): TATA-binding protein-associated factor 2N [K14651]
- MEN1 (113244156): menin isoform X1 [K14970]
- AFF1 (113263175): AF4/FMR2 family member 1 [K15184]
- MLLT1 (113242870): protein ENL isoform X1 [K15187]
- MLLT3 (113260585): protein AF-9 isoform X1 [K15187]
- CCNT1 (113257672): cyclin T [K15188]
- CCNT2 (113263429): cyclin T [K15188]
- SLC45A3 (113242479): solute carrier family 45 member 3 [K15379]
- ARNT2 (113263574): aryl hydrocarbon receptor nuclear translocator 2 isoform X1 [K15589]
- ETV4 (113265377): ETS translocation variant 4 isoform X1 [K15592]
- ETV5 (113253991): ETS translocation variant 5 [K15593]
- LYL1 (113247212): protein lyl-1 [K15604]
- KLF3 (113262407): Krueppel-like factor 3 [K15605]
- TLX3 (113263896): T-cell leukemia homeobox protein 3 [K15607]
- PBX3 (113266415): pre-B-cell leukemia transcription factor 3 isoform X1 [K15610]
- LMO2 (113265053): rhombotin-2 [K15612]
- MEIS1 (113244796): homeobox protein Meis1 isoform X2 [K15613]
- SIX1 (113242402): homeobox protein SIX1 [K15614]
- SIX4 (113242404): homeobox protein SIX4 isoform X1 [K15615]
- EYA1 (113253061): eyes absent homolog 1 isoform X1 [K15616; EC 3.1.3.48]
- LDB1 (113251862): LIM domain-binding protein 1 [K15617]
- BCL6 (113253747): B-cell lymphoma 6 protein isoform X1 [K15618]
- SPINT1 (113242021): kunitz-type protease inhibitor 1 [K15619]
- BAIAP3 (113245141): BAI1-associated protein 3 [K15621]
- MLF1 (113254118): myeloid leukemia factor 1 [K15622]
- SS18 (113253303): protein SSXT isoform X1 [K15623]
- SS18L1 (113258787): calcium-responsive transactivator isoform X1 [K15623]
- 113265824: protein SSX [K15624]
- NUPR1 (113267638): nuclear protein 1 [K15626]
- ASPSCR1 (113244489): tether containing UBX domain for GLUT4 [K15627]
- BIRC2 (113260143): baculoviral IAP repeat-containing protein 2 [K16060]
- 113260144: baculoviral IAP repeat-containing protein 3-like [K16060]
- HOXA10 (113262042): homeobox protein Hox-A10 [K17443]
- ID2 (113269579): DNA-binding protein inhibitor ID-2 [K17693]
- DUSP6 (113256188): dual specificity protein phosphatase 6 [K21946; EC 3.1.3.16, 3.1.3.48]
- HOXA9 (113262053): homeobox protein Hox-A9 [K21950]
- HOXA11 (113262081): homeobox protein Hox-A11 [K21951]
- BCL11B (113267286): B-cell lymphoma/leukemia 11B isoform X1 [K22046]
